Organism: Punica granatum
Source: MapMan bin assignment (PLAZA 5.0)

Genes assigned to this bin (1):
- PGR111G0047

MapMan bin: Photosynthesis > photophosphorylation > photosystem II > photosynthetic acclimation > non-photochemical quenching (NPQ) > qE/qZ-type quenching > regulatory protein (YCF10)
Identifier: 1.1.1.5.3.1.6
Parent bin: Photosynthesis > photophosphorylation > photosystem II > photosynthetic acclimation > non-photochemical quenching (NPQ) > qE/qZ-type quenching
